A KEGG organism pathway
Organism: Novosphingobium resinovorum (Prokaryotes > Bacteria > Alphaproteobacteria > Novosphingobium)
Derived from the reference map by orthology, which does not show that the pathway is active here.

Reaction sequence 1
Step 1: Uroporphyrinogen III => Precorrin 2. 2 S-Adenosyl-L-methionine + Uroporphyrinogen III <=> 2 S-Adenosyl-L-homocysteine + Precorrin 2 (R03194, EC 2.1.1.107). Catalysed by uroporphyrin-III C-methyltransferase / precorrin-2 dehydrogenase / sirohydrochlorin ferrochelatase: BES08_15660; uroporphyrin-III C-methyltransferase: BES08_18750, BES08_00845.
Step 2: Precorrin 2 => Precorrin 3A. S-Adenosyl-L-methionine + Precorrin 2 <=> S-Adenosyl-L-homocysteine + Precorrin 3A + H+ (R03948, EC 2.1.1.130). Catalysed by precorrin-2/cobalt-factor-2 C20-methyltransferase: BES08_17765.
Step 3: Precorrin 3A => Precorrin 3B. Precorrin 3A + Oxygen + NADH + H+ <=> Precorrin 3B + NAD+ + H2O (R05217, EC 1.14.13.83). Catalysed by precorrin-3B synthase: BES08_17755.
Step 4: Precorrin 3B => Precorrin 4. S-Adenosyl-L-methionine + Precorrin 3B <=> S-Adenosyl-L-homocysteine + Precorrin 4 (R05180, EC 2.1.1.131). Catalysed by precorrin-3B C17-methyltransferase / cobalt-factor III methyltransferase: BES08_17770.
Step 5: Precorrin 4 => Precorrin 5. S-Adenosyl-L-methionine + Precorrin 4 <=> S-Adenosyl-L-homocysteine + Precorrin 5 (R05181, EC 2.1.1.133). Catalysed by precorrin-4/cobalt-precorrin-4 C11-methyltransferase: BES08_17790.
Step 6: Precorrin 5 => Precorrin 6X. Precorrin 6X + Acetate + S-Adenosyl-L-homocysteine <=> Precorrin 5 + S-Adenosyl-L-methionine + H2O (R05219, EC 2.1.1.152). Catalysed by precorrin-6A synthase: BES08_17795.
Step 7: Precorrin 6X => Precorrin 6Y. Precorrin 6Y + NADP+ <=> Precorrin 6X + NADPH + H+ (R05150, EC 1.3.1.54). Catalysed by precorrin-6A/cobalt-precorrin-6A reductase: BES08_17775.
Step 8: Precorrin 6Y => Precorrin 8X. 2 S-Adenosyl-L-methionine + Precorrin 6Y <=> 2 S-Adenosyl-L-homocysteine + Precorrin 8X + CO2 (R05149, EC 2.1.1.132). Catalysed by precorrin-6B C5,15-methyltransferase / cobalt-precorrin-6B C5,C15-methyltransferase: BES08_17780.
Step 9: Precorrin 8X <=> Hydrogenobyrinate (R05177, EC 5.4.99.61). Catalysed by precorrin-8X/cobalt-precorrin-8 methylmutase: cobH (BES08_17760).
Step 10: Hydrogenobyrinate => Hydrogenobyrinate a,c diamide. Hydrogenobyrinate + 2 L-Glutamine + 2 ATP + 2 H2O <=> Hydrogenobyrinate a,c diamide + 2 Orthophosphate + 2 L-Glutamate + 2 ADP (R05224, EC 6.3.5.9). Catalysed by cobyrinic acid a,c-diamide synthase: BES08_14580.
Step 11: Hydrogenobyrinate a,c diamide => Cob(II)yrinate a,c diamide. Hydrogenobyrinate a,c diamide + Cobalt ion + ATP + H2O <=> Cob(II)yrinate a,c diamide + Orthophosphate + ADP + H+ (R05227, EC 6.6.1.2). Catalysed by cobaltochelatase CobN: BES08_06820; cobaltochelatase CobS: BES08_04670; cobaltochelatase CobT: BES08_05255.

Reaction sequence 2
Step 1: Cob(II)yrinate a,c diamide => Adenosyl cobyrinate a,c diamide. 2 ATP + 2 Cob(II)yrinate a,c diamide + [Reduced NADPH---hemoprotein reductase] <=> 2 Triphosphate + 2 Adenosyl cobyrinate a,c diamide + [Oxidized NADPH---hemoprotein reductase] (R12184, EC 2.5.1.17). Catalysed by cob(I)alamin adenosyltransferase: BES08_13075; cob(I)alamin adenosyltransferase: BES08_06825.
Step 2: Adenosyl cobyrinate a,c diamide => Adenosyl cobyrinate hexaamide. Adenosyl cobyrinate a,c diamide + 4 L-Glutamine + 4 ATP + 4 H2O <=> Adenosyl cobyrinate hexaamide + 4 L-Glutamate + 4 Orthophosphate + 4 ADP (R05225, EC 6.3.5.10). Catalysed by adenosylcobyric acid synthase: BES08_14540.
Step 3: Adenosyl cobyrinate hexaamide => Adenosyl cobinamide. ATP + Adenosyl cobyrinate hexaamide + (R)-1-Aminopropan-2-ol <=> ADP + Orthophosphate + Adenosyl cobinamide (R07302, EC 6.3.1.10). Catalysed by cobalamin biosynthesis protein CobC: BES08_14550; adenosylcobinamide-phosphate synthase: BES08_14545.
Step 4: Adenosyl cobinamide => Adenosyl cobinamide phosphate. Adenosyl cobinamide + ATP <=> Adenosyl cobinamide phosphate + ADP (R05221, EC 2.7.1.156). Catalysed by adenosylcobinamide kinase / adenosylcobinamide-phosphate guanylyltransferase: BES08_14535. Alternatively: Adenosyl cobinamide + GTP <=> Adenosyl cobinamide phosphate + GDP (R06558, EC 2.7.1.156). Catalysed by adenosylcobinamide kinase / adenosylcobinamide-phosphate guanylyltransferase: BES08_14535.
  Alternative to steps 3-4: Adenosyl cobyrinate hexaamide => Adenosyl cobinamide phosphate. Adenosyl cobyrinate hexaamide + D-1-Aminopropan-2-ol O-phosphate + ATP <=> Adenosyl cobinamide phosphate + ADP + Orthophosphate (R06529, EC 6.3.1.10). Catalysed by cobalamin biosynthesis protein CobC: BES08_14550; adenosylcobinamide-phosphate synthase: BES08_14545.
Step 5: Adenosyl cobinamide phosphate => Adenosine-GDP-cobinamide. Adenosyl cobinamide phosphate + GTP <=> Adenosine-GDP-cobinamide + Diphosphate (R05222, EC 2.7.7.62). Catalysed by adenosylcobinamide kinase / adenosylcobinamide-phosphate guanylyltransferase: BES08_14535.
Step 6: New starting compound: Dimethylbenzimidazole => N1-(5-Phospho-alpha-D-ribosyl)-5,6-dimethylbenzimidazole. Nicotinate D-ribonucleotide + Dimethylbenzimidazole <=> Nicotinate + N1-(5-Phospho-alpha-D-ribosyl)-5,6-dimethylbenzimidazole + H+ (R04148, EC 2.4.2.21). Catalysed by nicotinate-nucleotide--dimethylbenzimidazole phosphoribosyltransferase: BES08_14565.
Step 7: N1-(5-Phospho-alpha-D-ribosyl)-5,6-dimethylbenzimidazole => alpha-Ribazole. N1-(5-Phospho-alpha-D-ribosyl)-5,6-dimethylbenzimidazole + H2O <=> alpha-Ribazole + Orthophosphate (R04594, EC 3.1.3.73). Catalysed by alpha-ribazole phosphatase: BES08_14560.
Step 8: Adenosine-GDP-cobinamide + alpha-Ribazole => Cobamide coenzyme. Cobamide coenzyme + GMP <=> Adenosine-GDP-cobinamide + alpha-Ribazole (R05223, EC 2.7.8.26). Catalysed by adenosylcobinamide-GDP ribazoletransferase: BES08_14555.

Reaction sequence 3 (genes listed for only part of it)
Step 1: Uroporphyrinogen III => Precorrin 2. Reaction R03194 (BES08_15660, BES08_18750, BES08_00845), as in step 1 of reaction sequence 1.
Step 2: Precorrin 2 => Sirohydrochlorin. Precorrin 2 + NAD+ <=> Sirohydrochlorin + NADH + H+ (R03947, EC 1.3.1.76). Catalysed by uroporphyrin-III C-methyltransferase / precorrin-2 dehydrogenase / sirohydrochlorin ferrochelatase: BES08_15660.
Step 3: Sirohydrochlorin => Cobalt-sirohydrochlorin. Reaction R05807. No gene is listed for this step.
Step 4: Cobalt-sirohydrochlorin => Cobalt-factor III. Cobalt-sirohydrochlorin + S-Adenosyl-L-methionine <=> Cobalt-factor III + S-Adenosyl-L-homocysteine (R05808, EC 2.1.1.151). Catalysed by precorrin-2/cobalt-factor-2 C20-methyltransferase: BES08_17765.
Step 5: Cobalt-factor III => Cobalt-precorrin 4. S-Adenosyl-L-methionine + Cobalt-factor III + Reduced acceptor <=> S-Adenosyl-L-homocysteine + Cobalt-precorrin 4 + Acceptor (R11580, EC 2.1.1.272). Catalysed by precorrin-3B C17-methyltransferase / cobalt-factor III methyltransferase: BES08_17770.
Step 6: Cobalt-precorrin 4 => Cobalt-precorrin 5A. Cobalt-precorrin 4 + S-Adenosyl-L-methionine <=> Cobalt-precorrin 5A + S-Adenosyl-L-homocysteine (R05810, EC 2.1.1.271). Catalysed by precorrin-4/cobalt-precorrin-4 C11-methyltransferase: BES08_17790.
Step 7: Cobalt-precorrin 5A => Cobalt-precorrin 5B. Cobalt-precorrin 5A + H2O <=> Cobalt-precorrin 5B + Acetaldehyde (R07772, EC 3.7.1.12). Catalysed by cobalt-precorrin 5A hydrolase: BES08_17785.
Step 8: Cobalt-precorrin 5B => Cobalt-precorrin 6. Reaction R07773. No gene is listed for this step.
Step 9: Cobalt-precorrin 6 => Cobalt-dihydro-precorrin 6. Cobalt-precorrin 6 + NADH + H+ <=> Cobalt-dihydro-precorrin 6 + NAD+ (R05812, EC 1.3.1.106). Catalysed by precorrin-6A/cobalt-precorrin-6A reductase: BES08_17775.
Step 10: Cobalt-dihydro-precorrin 6 => Cobalt-precorrin 7. Cobalt-dihydro-precorrin 6 + S-Adenosyl-L-methionine <=> Cobalt-precorrin 7 + S-Adenosyl-L-homocysteine + CO2 (R07774, EC 2.1.1.196). Catalysed by precorrin-6B C5,15-methyltransferase / cobalt-precorrin-6B C5,C15-methyltransferase: BES08_17780.
Step 11: Cobalt-precorrin 7 => Cobalt-precorrin 8. Cobalt-precorrin 7 + S-Adenosyl-L-methionine <=> Cobalt-precorrin 8 + S-Adenosyl-L-homocysteine (R07775, EC 2.1.1.289). Catalysed by precorrin-6B C5,15-methyltransferase / cobalt-precorrin-6B C5,C15-methyltransferase: BES08_17780.
Step 12: Cobalt-precorrin 8 <=> Cobyrinate (R05814, EC 5.4.99.60). Catalysed by precorrin-8X/cobalt-precorrin-8 methylmutase: cobH.
Step 13: Cobyrinate => Cob(II)yrinate a,c diamide. Cobyrinate + 2 L-Glutamine + 2 ATP + 2 H2O <=> Cob(II)yrinate a,c diamide + 2 L-Glutamate + 2 ADP + 2 Orthophosphate (R05815, EC 6.3.5.11). Catalysed by cobyrinic acid a,c-diamide synthase: BES08_14580.

Reaction sequence 4 (genes listed for only part of it)
Step 1: L-Glutamate => L-Glutamyl-tRNA(Glu). tRNA(Glu) + L-Glutamate + ATP <=> L-Glutamyl-tRNA(Glu) + Diphosphate + AMP (R05578, EC 6.1.1.17). Catalysed by glutamyl-tRNA synthetase: BES08_11230, BES08_03205.
Step 2: L-Glutamyl-tRNA(Glu) => (S)-4-Amino-5-oxopentanoate. Reaction R04109. No gene is listed for this step.
Step 3: (S)-4-Amino-5-oxopentanoate => 5-Aminolevulinate. Reaction R02272. No gene is listed for this step.
Step 4: 5-Aminolevulinate => Porphobilinogen. 2 5-Aminolevulinate <=> Porphobilinogen + 2 H2O (R00036, EC 4.2.1.24). Catalysed by porphobilinogen synthase: BES08_13770.
Step 5: Porphobilinogen => Hydroxymethylbilane. 4 Porphobilinogen + H2O <=> Hydroxymethylbilane + 4 Ammonia (R00084, EC 2.5.1.61). Catalysed by hydroxymethylbilane synthase: BES08_16540.
Step 6: Hydroxymethylbilane => Uroporphyrinogen III. Hydroxymethylbilane <=> Uroporphyrinogen III + H2O (R03165, EC 4.2.1.75). Catalysed by uroporphyrinogen-III synthase: BES08_16535.
Step 7: Uroporphyrinogen III => Coproporphyrinogen III. Uroporphyrinogen III <=> Coproporphyrinogen III + 4 CO2 (R03197, EC 4.1.1.37). Catalysed by uroporphyrinogen decarboxylase: BES08_13605.
Step 8: Coproporphyrinogen III => Protoporphyrinogen IX. Coproporphyrinogen III + Oxygen <=> Protoporphyrinogen IX + 2 CO2 + 2 H2O (R03220, EC 1.3.3.3). Catalysed by coproporphyrinogen III oxidase: BES08_17205. Alternatively: Coproporphyrinogen III + 2 S-Adenosyl-L-methionine <=> Protoporphyrinogen IX + 2 CO2 + 2 L-Methionine + 2 5'-Deoxyadenosine (R06895, EC 1.3.98.3). Catalysed by oxygen-independent coproporphyrinogen III oxidase: BES08_12855.
Step 9: Protoporphyrinogen IX => Protoporphyrin. Protoporphyrinogen IX + 3 Acceptor <=> Protoporphyrin + 3 Reduced acceptor (R12605, EC 1.3.99.-). Catalysed by protoporphyrinogen IX oxidase: BES08_13600.
Step 10: Protoporphyrin => Heme. Protoporphyrin + Fe2+ <=> Heme + 2 H+ (R00310, EC 4.98.1.1). Catalysed by protoporphyrin/coproporphyrin ferrochelatase: BES08_10100.

Further reactions
  Coproporphyrin III => Fe-coproporphyrin III. Fe-coproporphyrin III + 2 H+ <=> Coproporphyrin III + Fe2+ (R11329, EC 4.99.1.9). Catalysed by protoporphyrin/coproporphyrin ferrochelatase: BES08_10100.
  Glycine => 5-Aminolevulinate. Succinyl-CoA + Glycine <=> 5-Aminolevulinate + CoA + CO2 (R00830, EC 2.3.1.37). Catalysed by 5-aminolevulinate synthase: BES08_02075.
  Sirohydrochlorin => Siroheme. Siroheme + 2 H+ <=> Fe2+ + Sirohydrochlorin (R02864, EC 4.99.1.4). Catalysed by uroporphyrin-III C-methyltransferase / precorrin-2 dehydrogenase / sirohydrochlorin ferrochelatase: BES08_15660.
  Cob(I)yrinate a,c diamide => Adenosyl cobyrinate a,c diamide. Cob(I)yrinate a,c diamide + ATP <=> Adenosyl cobyrinate a,c diamide + Triphosphate (R05220, EC 2.5.1.17). Catalysed by cob(I)alamin adenosyltransferase: BES08_13075; cob(I)alamin adenosyltransferase: BES08_06825.
  Uroporphyrinogen I => Coproporphyrinogen I. Uroporphyrinogen I <=> Coproporphyrinogen I + 4 CO2 (R04972, EC 4.1.1.37). Catalysed by uroporphyrinogen decarboxylase: BES08_13605.
  Fe2+ => Fe3+. Oxygen + 4 Fe2+ + 4 H+ <=> 4 Fe3+ + 2 H2O (R00078, EC 1.16.3.1). Catalysed by bacterioferritin: BES08_08635, BES08_27830.
  Heme => Heme O. Heme + H2O + trans,trans-Farnesyl diphosphate <=> Heme O + Diphosphate (R07411, EC 2.5.1.141). Catalysed by heme o synthase: BES08_15705.
  Heme O => Heme A. Heme O + H2O + 2 Acceptor <=> Heme A + 2 Reduced acceptor (R07412, EC 1.17.99.9). Catalysed by heme a synthase: BES08_13245.
  Heme => Biliverdin-IX-delta + Fe2+. Heme + 3 Reduced acceptor + 3 Oxygen <=> Biliverdin-IX-delta + CO + Fe2+ + 3 Acceptor + 3 H2O (R11816, EC 1.14.99.58). Catalysed by heme oxygenase (biliverdin-IX-beta and delta-forming): BES08_18035.
  Heme => Biliverdin-IX-beta + Fe2+. Heme + 3 Reduced acceptor + 3 Oxygen <=> Biliverdin-IX-beta + CO + Fe2+ + 3 Acceptor + 3 H2O (R11817, EC 1.14.99.58). Catalysed by heme oxygenase (biliverdin-IX-beta and delta-forming): BES08_18035.
  Cob(I)alamin => Cobamide coenzyme. ATP + Cob(I)alamin <=> Triphosphate + Cobamide coenzyme (R01492, EC 2.5.1.17). Catalysed by cob(I)alamin adenosyltransferase: BES08_13075; cob(I)alamin adenosyltransferase: BES08_06825.
  Cobinamide => Adenosyl cobinamide. ATP + Cobinamide <=> Triphosphate + Adenosyl cobinamide (R07268, EC 2.5.1.17). Catalysed by cob(I)alamin adenosyltransferase: BES08_13075; cob(I)alamin adenosyltransferase: BES08_06825.

Name of this pathway: Porphyrin metabolism - Novosphingobium resinovorum
KEGG pathway nre00860
Class: Metabolism > Metabolism of cofactors and vitamins

Modules complete in this genome
  Cobalamin biosynthesis, cobyrinate a,c-diamide => cobalamin (M00122)
  Cobalamin biosynthesis, aerobic, uroporphyrinogen III => precorrin 2 => cobyrinate a,c-diamide (M00925)
